# Friedreich ataxia 2

Organism: Mus musculus
Source: Rat Genome Database disease ontology annotations
Evidence codes: ISO sequence orthology

A Friedreich ataxia that has material basis in mutation in the 9p23-p11 chromosome region.

Genes annotated directly (1):
- Fxn (frataxin): ISO from CTD

Identifier: DOID:0111219
Synonyms: FRDA2
Parent terms: is a Friedreich ataxia
